Organism: Rikenella microfusus. Proteins placed by automatic annotation (unreviewed entries).

Member: 6-carboxytetrahydropterin synthase (EC 4.1.2.50). Genes: NCTC11190_00519 (A0A379MRQ9)
  7,8-dihydroneopterin 3'-triphosphate + H2O = 6-carboxy-5,6,7,8-tetrahydropterin + triphosphate + acetaldehyde + 2 H(+) [RHEA:27966]
Member: 7-carboxy-7-deazaguanine synthase (EC 4.3.99.3). Genes: queE (NCTC11190_01434, A0A379MRR7)
  6-carboxy-5,6,7,8-tetrahydropterin + H(+) = 7-carboxy-7-carbaguanine + NH4(+) [RHEA:27974]

Pathway: 7-cyano-7-deazaguanine biosynthesis (purine metabolism) in Rikenella microfusus.
